Glycosylphosphatidylinositol-anchor biosynthesis in Nyssa sinensis

Class: Glycolipid biosynthesis. Proteins placed by automatic annotation (unreviewed entries).

Other members. Genes: F0562_012663 (A0A5J4ZTB7), F0562_012666 (A0A5J4ZUI7), F0562_012698 (A0A5J4ZWD9), F0562_011349 (A0A5J5A2A4), F0562_035600 (A0A5J5AD55), F0562_006309 (A0A5J5ALI6), F0562_026389 (A0A5J5BD96), F0562_025377 (A0A5J5BFA1), F0562_023162 (A0A5J5BIB3), F0562_021730 (A0A5J5BLV6), F0562_022111 (A0A5J5BMJ0), F0562_003146 (A0A5J5BYC7), F0562_003161 (A0A5J5BYM1), F0562_003989 (A0A5J5C060), F0562_004682 (A0A5J5C2D4), F0562_002297 (A0A5J5C5E0), F0562_001345 (A0A5J5C6X5)
